# Phenylalanine metabolism - Polistes fuscatus (common paper wasp)
KEGG pathway pfuc00360
Organism: Polistes fuscatus (common paper wasp) (Eukaryotes > Animals > Insects > Hymenoptera)
Projected from a reference pathway through KEGG orthologs, so not all of it need apply to this organism.
Class: Metabolism > Amino acid metabolism

## Reactions
Phenylpyruvate <=> L-Phenylalanine. L-Phenylalanine + 2-Oxoglutarate <=> Phenylpyruvate + L-Glutamate (R00694, EC 2.6.1.1, 2.6.1.5). Catalysed by tyrosine aminotransferase: Tat (122514899); aspartate aminotransferase, cytoplasmic: Got1 (122516792); aspartate aminotransferase, mitochondrial: Got2 (122519111).
Phenylpyruvate => 2-Hydroxyphenylacetate. Phenylpyruvate + Oxygen <=> 2-Hydroxyphenylacetate + CO2 (R01372, EC 1.13.11.27). Catalysed by 4-hydroxyphenylpyruvate dioxygenase: Hpd (122521112).
Phenylacetaldehyde <=> Phenylacetic acid. Phenylacetaldehyde + NAD+ + H2O <=> Phenylacetic acid + NADH + H+ (R02536, EC 1.2.1.5). Catalysed by aldehyde dehydrogenase (NAD(P)+): Aldh-III (122516812).
Phenylacetaldehyde <=> Phenylacetic acid. Phenylacetaldehyde + NADP+ + H2O <=> Phenylacetic acid + NADPH + H+ (R02537, EC 1.2.1.5). Catalysed by aldehyde dehydrogenase (NAD(P)+): Aldh-III.
L-Phenylalanine => Phenethylamine. L-Phenylalanine <=> Phenethylamine + CO2 (R00699, EC 4.1.1.28). Catalysed by aromatic-L-amino-acid/L-tryptophan decarboxylase: Ddc (122518115), 122523221.
Phenethylamine <=> Phenylacetaldehyde. Phenethylamine + Oxygen + H2O <=> Phenylacetaldehyde + Ammonia + Hydrogen peroxide (R02613, EC 1.4.3.4). Catalysed by monoamine oxidase: 122516793.
L-Phenylalanine => L-Tyrosine. Tetrahydrobiopterin + L-Phenylalanine + Oxygen <=> Dihydrobiopterin + L-Tyrosine + H2O (R01795, EC 1.14.16.1). Catalysed by phenylalanine-4-hydroxylase: Hn (122526443).
